Lysine degradation - Amphibacillus xylanus
KEGG pathway axl00310
Organism: Amphibacillus xylanus (Prokaryotes > Bacteria > Bacilli > Amphibacillus)
Derived from the reference map by orthology, which does not show that the pathway is active here.
Class: Metabolism > Amino acid metabolism

[Reactions]
  Acetoacetyl-CoA => Acetyl-CoA. 2 Acetyl-CoA <=> CoA + Acetoacetyl-CoA (R00238, EC 2.3.1.9). Catalysed by acetyl-CoA C-acetyltransferase: AXY_13160.
  Enzyme N6-(dihydrolipoyl)lysine => Enzyme N6-(lipoyl)lysine. Enzyme N6-(dihydrolipoyl)lysine + NAD+ <=> Enzyme N6-(lipoyl)lysine + NADH + H+ (R07618, EC 1.8.1.4). Catalysed by dihydrolipoyl dehydrogenase: bkdD (AXY_11860), pdhD (AXY_16170).
  4-Trimethylammoniobutanal => 4-Trimethylammoniobutanoate. 4-Trimethylammoniobutanal + NAD+ + H2O <=> 4-Trimethylammoniobutanoate + NADH + H+ (R03283, EC 1.2.1.3). Catalysed by aldehyde dehydrogenase (NAD+): aldH (AXY_02850).
